Organism: Snodgrassella alvi. Proteins placed by automatic annotation (unreviewed entries).

Sub-pathway: biotin from 7,8-diaminononanoate
Step 2 of 2: biotin synthase (EC 2.8.1.6). Genes: bioB (BHC54_09660, A0A2N9X6F5)
  (4R,5S)-dethiobiotin + (sulfur carrier)-SH + 2 reduced [2Fe-2S]-[ferredoxin] + 2 S-adenosyl-L-methionine = (sulfur carrier)-H + biotin + 2 5'-deoxyadenosine + 2 L-methionine + 2 oxidized [2Fe-2S]-[ferredoxin] [RHEA:22060]

Pathway: biotin biosynthesis (cofactor biosynthesis) in Snodgrassella alvi.
